NAD(+) biosynthesis in Ureibacillus sinduriensis BLB-1 = JCM 15800

Class: Cofactor biosynthesis. Proteins placed by automatic annotation (unreviewed entries).

Sub-pathway: nicotinate D-ribonucleotide from nicotinate
Step 1 of 1: nicotinate phosphoribosyltransferase (EC 6.3.4.21). Genes: CD33_03670 (A0A0A3HX70)
  5-phospho-alpha-D-ribose 1-diphosphate + nicotinate + ATP + H2O = nicotinate beta-D-ribonucleotide + ADP + phosphate + diphosphate [RHEA:36163]

Sub-pathway: deamido-NAD(+) from nicotinate D-ribonucleotide
Step 1 of 1: nicotinate-nucleotide adenylyltransferase (EC 2.7.7.18). Genes: nadD (CD33_15505, A0A0A3HPK3)
  nicotinate beta-D-ribonucleotide + ATP + H(+) = deamido-NAD(+) + diphosphate [RHEA:22860]

Sub-pathway: NAD(+) from deamido-NAD(+) (ammonia route)
Step 1 of 1: NAD(+) synthase (EC 6.3.1.5). Genes: nadE (CD33_03675, A0A0A3IQW4)
  deamido-NAD(+) + NH4(+) + ATP = AMP + diphosphate + NAD(+) + H(+) [RHEA:21188]
